Acetyl-CoA biosynthesis in Mycobacterium innocens

Class: Metabolic intermediate biosynthesis. Proteins placed by automatic annotation (unreviewed entries).

Sub-pathway: acetyl-CoA from acetate
Step 1 of 2: acetate kinase (EC 2.7.2.1). Genes: ackA (LAUMK13_00436, A0A498PRN2)
  acetate + ATP = acetyl phosphate + ADP [RHEA:11352]
Step 2 of 2: phosphate acetyltransferase (EC 2.3.1.8). Genes: pta (LAUMK13_00435, A0A498PPS6)
  acetyl-CoA + phosphate = acetyl phosphate + CoA [RHEA:19521]
